Path2Models BMID000000140988: Butirosin and neomycin biosynthesis
Organism: Postia placenta (strain ATCC 44394 / Madison 698-R)
1 reaction and 1 gene.
The model assigns no subsystems; reactions are grouped by the KEGG pathway of their KEGG reaction, so a group may be only a fragment of its pathway. Arrows are two-way because the pipeline did not curate directions.

reaction | equation | compartment | EC | gene rule | PMID
ATP:D-glucose 6-phosphotransferase | H(+) + beta-D-glucose 6-phosphate(2-) + ADP <-> ATP + D-glucopyranose | intracellular | 2.7.1.1, 2.7.1.2 | POSPLDRAFT_92142 | -